Pathway: Sphingolipid metabolism - Alkalimarinus alittae
KEGG pathway alkm00600
Organism: Alkalimarinus alittae (Prokaryotes > Bacteria > other Gammaproteobacteria > Alkalimarinus)
Projected from a reference pathway through KEGG orthologs, so not all of it need apply to this organism.
Class: Metabolism > Lipid metabolism

Reactions:
* N-Acylsphingosine => Sphingosine. N-Acylsphingosine + H2O <=> Fatty acid + Sphingosine (R01494, EC 3.5.1.23). Catalysed by neutral ceramidase: NKI27_03510.
* Dihydroceramide => Sphinganine. Dihydroceramide + H2O <=> Fatty acid + Sphinganine (R06518, EC 3.5.1.23). Catalysed by neutral ceramidase: NKI27_03510.
* Phytoceramide => Phytosphingosine. Phytoceramide + H2O <=> Fatty acid + Phytosphingosine (R06528, EC 3.5.1.23). Catalysed by neutral ceramidase: NKI27_03510.
